D-ribose degradation in Acidilobus saccharovorans 345-15

Class: Carbohydrate metabolism. Proteins placed by automatic annotation (unreviewed entries).

Sub-pathway: D-ribose 5-phosphate from beta-D-ribopyranose
Step 2 of 2: ribokinase (EC 2.7.1.15). Genes: rbsK (ASAC_0713, D9Q1D1)
  D-ribose + ATP = D-ribose 5-phosphate + ADP + H(+) [RHEA:13697]
